Organism: Sphingobium cloacae. Proteins placed by automatic annotation (unreviewed entries).

Sub-pathway: UDP from UMP (UMPK route)
Step 1 of 1: UMP kinase (EC 2.7.4.22). Genes: pyrH (SCLO_1027850, A0A1E1F5M2)
  UMP + ATP = UDP + ADP [RHEA:24400]

Sub-pathway: CTP from UDP
Step 2 of 2: CTP synthase (glutamine hydrolyzing) (EC 6.3.4.2). Genes: pyrG (SCLO_1028340, A0A1E1F5T2)
  UTP + L-glutamine + ATP + H2O = CTP + L-glutamate + ADP + phosphate + 2 H(+) [RHEA:26426]
  L-glutamine + H2O = L-glutamate + NH4(+) [RHEA:15889]
  UTP + NH4(+) + ATP = CTP + ADP + phosphate + 2 H(+) [RHEA:16597]

Pathway: CTP biosynthesis via de novo pathway (pyrimidine metabolism) in Sphingobium cloacae.
